A KEGG organism pathway
Organism: Gallibacterium salpingitidis (Prokaryotes > Bacteria > other Gammaproteobacteria > Gallibacterium)
Genes are placed on KEGG's reference pathway by orthology. The organism may not use every step.

Reactions:
* epsilon-Caprolactone => 6-Hydroxyhexanoic acid. epsilon-Caprolactone + H2O <=> 6-Hydroxyhexanoic acid (R03751, EC 3.1.1.17). Catalysed by gluconolactonase: NYR30_10730.
* 5-Carboxy-2-pentenoyl-CoA => (3S)-3-Hydroxyadipyl-CoA. 5-Carboxy-2-pentenoyl-CoA + H2O <=> (3S)-3-Hydroxyadipyl-CoA (R06942, EC 4.2.1.17). Catalysed by 3-hydroxyacyl-CoA dehydrogenase / enoyl-CoA hydratase / 3-hydroxybutyryl-CoA epimerase: NYR30_10320.
* (3S)-3-Hydroxyadipyl-CoA => 3-Oxoadipyl-CoA. (3S)-3-Hydroxyadipyl-CoA + NAD+ <=> 3-Oxoadipyl-CoA + NADH + H+ (R06941, EC 1.1.1.35). Catalysed by 3-hydroxyacyl-CoA dehydrogenase / enoyl-CoA hydratase / 3-hydroxybutyryl-CoA epimerase: NYR30_10320.

The pathway described above: Caprolactam degradation - Gallibacterium salpingitidis
KEGG pathway gss00930
Class: Metabolism > Xenobiotics biodegradation and metabolism
